Pathway: Pentose phosphate pathway - Erysipelothrix sp. HDW6C
KEGG pathway erd00030
Organism: Erysipelothrix sp. HDW6C (Prokaryotes > Bacteria > other Bacillota > Erysipelothrix)
Projected from a reference pathway through KEGG orthologs, so not all of it need apply to this organism.
Class: Metabolism > Carbohydrate metabolism

Pentose phosphate pathway (Pentose phosphate cycle) (module M00004, complete in this genome)
1) beta-D-Glucose 6-phosphate => D-Glucono-1,5-lactone 6-phosphate. beta-D-Glucose 6-phosphate + NADP+ <=> D-Glucono-1,5-lactone 6-phosphate + NADPH + H+ (R02736, EC 1.1.1.363, 1.1.1.49). Catalysed by glucose-6-phosphate 1-dehydrogenase: zwf (G7062_09230). Alternatively: beta-D-Glucose 6-phosphate + NAD+ <=> D-Glucono-1,5-lactone 6-phosphate + NADH + H+ (R10907, EC 1.1.1.363). Catalysed by glucose-6-phosphate 1-dehydrogenase: zwf.
2) D-Glucono-1,5-lactone 6-phosphate => 6-Phospho-D-gluconate. D-Glucono-1,5-lactone 6-phosphate + H2O <=> 6-Phospho-D-gluconate (R02035, EC 3.1.1.31). Catalysed by 6-phosphogluconolactonase: G7062_09680.
3) 6-Phospho-D-gluconate => D-Ribulose 5-phosphate. 6-Phospho-D-gluconate + NADP+ <=> D-Ribulose 5-phosphate + CO2 + NADPH + H+ (R01528, EC 1.1.1.44). Catalysed by 6-phosphogluconate dehydrogenase: gndA (G7062_09225). Alternatively: 6-Phospho-D-gluconate + NAD+ <=> D-Ribulose 5-phosphate + CO2 + NADH + H+ (R10221, EC 1.1.1.343). Catalysed by 6-phosphogluconate dehydrogenase: gndA.
4) D-Ribulose 5-phosphate <=> D-Xylulose 5-phosphate (R01529, EC 5.1.3.1). Catalysed by ribulose-phosphate 3-epimerase: rpe (G7062_07950).
5) From the product of step 3: D-Ribulose 5-phosphate <=> D-Ribose 5-phosphate. D-Ribose 5-phosphate <=> D-Ribulose 5-phosphate (R01056, EC 5.3.1.6). Catalysed by ribose 5-phosphate isomerase B: G7062_07140, G7062_10255, G7062_01085.
6) D-Ribose 5-phosphate + D-Xylulose 5-phosphate <=> Sedoheptulose 7-phosphate + D-Glyceraldehyde 3-phosphate. Sedoheptulose 7-phosphate + D-Glyceraldehyde 3-phosphate <=> D-Ribose 5-phosphate + D-Xylulose 5-phosphate (R01641, EC 2.2.1.1). Catalysed by transketolase: tkt (G7062_00855).
7) Sedoheptulose 7-phosphate + D-Glyceraldehyde 3-phosphate <=> D-Erythrose 4-phosphate + D-Fructose 6-phosphate (R08575, EC 2.2.1.2). Catalysed by transaldolase: G7062_02725.
8) D-Erythrose 4-phosphate + D-Xylulose 5-phosphate <=> D-Fructose 6-phosphate + D-Glyceraldehyde 3-phosphate. D-Fructose 6-phosphate + D-Glyceraldehyde 3-phosphate <=> D-Erythrose 4-phosphate + D-Xylulose 5-phosphate (R01067, EC 2.2.1.1). Catalysed by transketolase: tkt.
9) D-Fructose 6-phosphate <=> alpha-D-Glucose 6-phosphate. alpha-D-Glucose 6-phosphate <=> D-Fructose 6-phosphate (R13199, EC 5.3.1.9). Catalysed by glucose-6-phosphate isomerase: G7062_03030.
10) alpha-D-Glucose 6-phosphate <=> beta-D-Glucose 6-phosphate (R02739, EC 5.3.1.9). Catalysed by glucose-6-phosphate isomerase: G7062_03030.

Formaldehyde assimilation, ribulose monophosphate pathway (module M00345, partly present)
1) D-Ribulose 5-phosphate + Formaldehyde <=> D-arabino-Hex-3-ulose 6-phosphate. Reaction R05338. No gene is listed for this step.
2) D-arabino-Hex-3-ulose 6-phosphate <=> D-Fructose 6-phosphate. Reaction R05339. No gene is listed for this step.
3) D-Fructose 6-phosphate => D-Fructose 1,6-bisphosphate. ATP + D-Fructose 6-phosphate <=> ADP + D-Fructose 1,6-bisphosphate (R00756, EC 2.7.1.11). Catalysed by 6-phosphofructokinase 1: pfkA (G7062_07845); ATP-dependent phosphofructokinase / diphosphate-dependent phosphofructokinase: G7062_06355.
4) D-Fructose 1,6-bisphosphate <=> D-Glyceraldehyde 3-phosphate. D-Fructose 1,6-bisphosphate <=> Glycerone phosphate + D-Glyceraldehyde 3-phosphate (R01068, EC 4.1.2.13). Catalysed by fructose-bisphosphate aldolase, class I: G7062_03580; fructose-bisphosphate aldolase, class II: G7062_07155, G7062_10285, fba (G7062_01290), G7062_02740.

Further reactions
* 2-Dehydro-3-deoxy-6-phospho-D-gluconate <=> D-Glyceraldehyde 3-phosphate + Pyruvate (R05605, EC 4.1.2.14). Catalysed by 2-dehydro-3-deoxyphosphogluconate aldolase / (4S)-4-hydroxy-2-oxoglutarate aldolase: G7062_02785, G7062_02870, G7062_03585, G7062_10110.
* D-Ribose 5-phosphate <=> 5-Phospho-alpha-D-ribose 1-diphosphate. ATP + D-Ribose 5-phosphate <=> AMP + 5-Phospho-alpha-D-ribose 1-diphosphate (R01049, EC 2.7.6.1). Catalysed by ribose-phosphate pyrophosphokinase: G7062_07300, G7062_01450.
* 2-Dehydro-3-deoxy-D-gluconate => 2-Dehydro-3-deoxy-6-phospho-D-gluconate. ATP + 2-Dehydro-3-deoxy-D-gluconate <=> ADP + 2-Dehydro-3-deoxy-6-phospho-D-gluconate (R01541, EC 2.7.1.45). Catalysed by 2-dehydro-3-deoxygluconokinase: G7062_02780, G7062_02875, G7062_06105.
* D-Fructose 6-phosphate <=> D-Fructose 1,6-bisphosphate. Diphosphate + D-Fructose 6-phosphate <=> Orthophosphate + D-Fructose 1,6-bisphosphate (R00764, EC 2.7.1.90). Catalysed by ATP-dependent phosphofructokinase / diphosphate-dependent phosphofructokinase: G7062_06355.
* alpha-D-Glucose 6-phosphate <=> beta-D-Fructose 6-phosphate (R02740, EC 5.3.1.9). Catalysed by glucose-6-phosphate isomerase: G7062_03030.
* D-Ribose <=> D-Ribose 5-phosphate. ATP + D-Ribose <=> ADP + D-Ribose 5-phosphate (R01051, EC 2.7.1.15). Catalysed by ribokinase: rbsK (G7062_04675), rbsK (G7062_08945).
* alpha-D-Ribose 1-phosphate <=> D-Ribose 5-phosphate (R01057, EC 5.4.2.2, 5.4.2.7). Catalysed by phosphoglucomutase: G7062_00865; phosphopentomutase: G7062_08860.
* 2-Deoxy-D-ribose 1-phosphate <=> 2-Deoxy-D-ribose 5-phosphate (R02749, EC 5.4.2.7). Catalysed by phosphopentomutase: G7062_08860.
* 2-Deoxy-D-ribose 5-phosphate <=> D-Glyceraldehyde 3-phosphate. 2-Deoxy-D-ribose 5-phosphate <=> D-Glyceraldehyde 3-phosphate + Acetaldehyde (R01066, EC 4.1.2.4). Catalysed by deoxyribose-phosphate aldolase: deoC (G7062_07710).
* Deoxyribose <=> 2-Deoxy-D-ribose 5-phosphate. 2-Deoxy-D-ribose 5-phosphate + ADP <=> Deoxyribose + ATP (R02750, EC 2.7.1.15). Catalysed by ribokinase: rbsK.
* 2-Amino-2-deoxy-D-gluconate => D-Glucosaminate-6-phosphate. 2-Amino-2-deoxy-D-gluconate + Protein N(pi)-phospho-L-histidine <=> D-Glucosaminate-6-phosphate + Protein histidine (R10407, EC 2.7.1.203). Catalysed by D-glucosaminate PTS system EIIB component: G7062_03590, G7062_03625; D-glucosaminate PTS system EIIC component: G7062_03595; D-glucosaminate PTS system EIID component: G7062_03600.

Modules complete in this genome
* Glucuronate degradation, glucuronate => pyruvate + glyceraldehyde-3P (M00061)
* Pentose phosphate pathway (Pentose phosphate cycle) (M00004)
* PRPP biosynthesis, ribose-5P => PRPP (M00005)
* Pentose phosphate pathway, oxidative phase, glucose-6P => ribulose-5P (M00006)
* Pentose phosphate pathway, non-oxidative phase, fructose-6P => ribose-5P (M00007)
